One subsystem of Gut microbiome atlas model msp_0435, a genome-scale metabolic model of unclassified Oscillibacter (metagenomic species pangenome msp_0435): 3 reactions.
The model file names no subsystems; reactions are grouped by the subsystem or pathway that their identifiers have in BiGG, VMH, KEGG or MetaCyc, so a group may be only a fragment of its pathway.

1. Acetyl-CoA:acetyl-CoA C-acetyltransferase, EC 2.3.1.16, 2.3.1.9
   CoA + Acetoacetyl-CoA → 2 Acetyl-CoA  (cytosol)

2. (S)-3-Hydroxybutanoyl-CoA hydro-lyase, EC 4.2.1.17
   (S)-3-Hydroxybutyryl-CoA ⇌ H2O + Crotonyl-CoA  (cytosol)

3. Rubredoxin:NAD+ oxidoreductase, EC 1.18.1.1, 1.18.1.4
   NAD + Reduced rubredoxin ⇌ NADH + H+ + Oxidized rubredoxin  (cytosol)

Subsystem: Fatty Acid Degradation